NAD(+) biosynthesis in Dickeya poaceiphila

Class: Cofactor biosynthesis. Proteins placed by automatic annotation (unreviewed entries).

Sub-pathway: iminoaspartate from L-aspartate (oxidase route)
Step 1 of 1: L-aspartate oxidase (EC 1.4.3.16). Genes: nadB (Dpoa569_0000898, A0A5B8I812)
  L-aspartate + O2 = iminosuccinate + H2O2 [RHEA:25876]

Sub-pathway: nicotinate D-ribonucleotide from nicotinate
Step 1 of 1: nicotinate phosphoribosyltransferase (EC 6.3.4.21). Genes: pncB (Dpoa569_0001565, A0A5B8I3T2)
  5-phospho-alpha-D-ribose 1-diphosphate + nicotinate + ATP + H2O = nicotinate beta-D-ribonucleotide + ADP + phosphate + diphosphate [RHEA:36163]

Sub-pathway: deamido-NAD(+) from nicotinate D-ribonucleotide
Step 1 of 1: nicotinate-nucleotide adenylyltransferase (EC 2.7.7.18). Genes: nadD (Dpoa569_0002613, A0A5B8HQ09)
  nicotinate beta-D-ribonucleotide + ATP + H(+) = deamido-NAD(+) + diphosphate [RHEA:22860]

Sub-pathway: NAD(+) from deamido-NAD(+) (ammonia route)
Step 1 of 1: NAD(+) synthase (EC 6.3.1.5). Genes: nadE (Dpoa569_0001833, A0A5B8HM10)
  deamido-NAD(+) + NH4(+) + ATP = AMP + diphosphate + NAD(+) + H(+) [RHEA:21188]

Sub-pathway: quinolinate from iminoaspartate
Step 1 of 1: quinolinate synthase (EC 2.5.1.72). Genes: nadA (Dpoa569_0002540, A0A5B8HU84)
  iminosuccinate + dihydroxyacetone phosphate = quinolinate + phosphate + 2 H2O + H(+) [RHEA:25888]

Not placed at a step:
Other members. Genes: nadC (Dpoa569_0000644, A0A5B8IL06)
